Peroxisomal fatty acid beta-oxidation in Filobasidium floriforme

Class: Lipid metabolism. Proteins placed by automatic annotation (unreviewed entries).

Member: acyl-CoA oxidase (EC 1.3.3.6). Genes: FFLO_04787 (A0A8K0JIK9), FFLO_05958 (A0A8K0NQX3)
  a 2,3-saturated acyl-CoA + O2 = a (2E)-enoyl-CoA + H2O2 [RHEA:38959]
